Pathway: Nicotinate and nicotinamide metabolism - Halapricum desulfuricans
KEGG pathway hds00760
Organism: Halapricum desulfuricans (Prokaryotes > Archaea > Methanobacteriota > Halapricum)
Derived from the reference map by orthology, which does not show that the pathway is active here.
Class: Metabolism > Metabolism of cofactors and vitamins

## Reactions
Nicotinate D-ribonucleotide <=> Deamino-NAD+. ATP + Nicotinate D-ribonucleotide <=> Diphosphate + Deamino-NAD+ (R03005, EC 2.7.7.1). Catalysed by nicotinamide-nucleotide adenylyltransferase: nadR (HSR122_0376).
Deamino-NAD+ => NAD+. ATP + Deamino-NAD+ + Ammonia <=> AMP + Diphosphate + NAD+ (R00189, EC 6.3.1.5). Catalysed by NAD+ synthase: nadE (HSR122_0222).
Nicotinate D-ribonucleotide <=> Nicotinate. Nicotinate D-ribonucleotide + Diphosphate + ADP + Orthophosphate <=> Nicotinate + 5-Phospho-alpha-D-ribose 1-diphosphate + ATP + H2O + H+ (R01724, EC 6.3.4.21). Catalysed by nicotinate phosphoribosyltransferase: pncB (HSR122_0446).
Nicotinate D-ribonucleotide => Nicotinate D-ribonucleoside. Nicotinate D-ribonucleotide + H2O <=> Nicotinate D-ribonucleoside + Orthophosphate (R03346, EC 3.1.3.5). Catalysed by 5'/3'-nucleotidase: surE (HSR122_2503).
Nicotinamide D-ribonucleotide <=> NAD+. ATP + Nicotinamide D-ribonucleotide <=> Diphosphate + NAD+ (R00137, EC 2.7.7.1). Catalysed by nicotinamide-nucleotide adenylyltransferase: nadR.
NAD+ => NADP+. ATP + NAD+ <=> ADP + NADP+ (R00104, EC 2.7.1.23). Catalysed by NAD+ kinase: nadF (HSR122_0906), nadF2 (HSR122_2638).
NAD+ => Nicotinamide. NAD+ + Histone N6-acetyl-L-lysine + H2O <=> Nicotinamide + Histone-L-lysine + O-Acetyl-ADP-ribose + H+ (R10633, EC 2.3.1.286). Catalysed by NAD-dependent protein deacetylase/lipoamidase: sir2 (HSR122_0480).
NAD+ => Nicotinamide. NAD+ + Protein N6-acetyl-L-lysine + H2O <=> Nicotinamide + Protein lysine + O-Acetyl-ADP-ribose + H+ (R10634, EC 2.3.1.286). Catalysed by NAD-dependent protein deacetylase/lipoamidase: sir2.
NAD+ <=> NADP+. NADPH + NAD+ + H+ <=> NADP+ + NADH + H+ (R13176, EC 7.1.1.1). Catalysed by proton-translocating NAD(P)+ transhydrogenase subunit alpha: HSR122_2584, ald (HSR122_2585); proton-translocating NAD(P)+ transhydrogenase subunit beta: pntB (HSR122_2583).
Nicotinamide D-ribonucleotide => Nicotinate D-ribonucleotide. Nicotinamide D-ribonucleotide + H2O <=> Nicotinate D-ribonucleotide + Ammonia (R02322, EC 3.5.1.42). Catalysed by nicotinamide-nucleotide amidase: cinA2 (HSR122_0788).
Nicotinamide D-ribonucleotide => Nicotinamide-beta-riboside. Nicotinamide D-ribonucleotide + H2O <=> Nicotinamide-beta-riboside + Orthophosphate (R02323, EC 3.1.3.5). Catalysed by 5'/3'-nucleotidase: surE.
